L-cysteine biosynthesis in Penelope pileata

Class: Amino-acid biosynthesis. Proteins placed by automatic annotation (unreviewed entries).

Sub-pathway: L-cysteine from L-homocysteine and L-serine
Step 2 of 2: cystathionine gamma-lyase (EC 4.4.1.1); homocysteine desulfhydrase (EC 4.4.1.2). Genes: Cth (PENPIL_R02928, A0A851PC68)
  L,L-cystathionine + H2O = 2-oxobutanoate + L-cysteine + NH4(+) [RHEA:14005]
  L-cysteine + H2O = hydrogen sulfide + pyruvate + NH4(+) + H(+) [RHEA:24931]
  L-homoserine = 2-oxobutanoate + NH4(+) [RHEA:24923]
  L-homocysteine + H2O = 2-oxobutanoate + hydrogen sulfide + NH4(+) + H(+) [RHEA:14501]
  L-selenocystathionine + H2O = L-selenocysteine + 2-oxobutanoate + NH4(+) [RHEA:31151]
